Pathway: Aminobenzoate degradation - Pseudocitrobacter corydidari
KEGG pathway psgc00627
Organism: Pseudocitrobacter corydidari (Prokaryotes > Bacteria > Enterobacteria > Pseudocitrobacter)
Projected from a reference pathway through KEGG orthologs, so not all of it need apply to this organism.
Class: Metabolism > Xenobiotics biodegradation and metabolism

Reactions
  Benzoyl phosphate => Benzoate. Benzoyl phosphate + H2O <=> Benzoate + Orthophosphate (R01421, EC 3.6.1.7). Catalysed by acylphosphatase: yccX (G163CM_18270).
  4-Hydroxybenzaldehyde => 4-Hydroxybenzoate. 4-Hydroxybenzaldehyde + NAD+ + H2O <=> 4-Hydroxybenzoate + NADH + H+ (R01293, EC 1.2.1.28). Catalysed by benzaldehyde dehydrogenase (NAD): vdh (G163CM_11220).
  Benzaldehyde => Benzoate. Benzaldehyde + NAD+ + H2O <=> Benzoate + NADH + H+ (R01419, EC 1.2.1.28). Catalysed by benzaldehyde dehydrogenase (NAD): vdh.
  Phenol => 4-Hydroxybenzoate. 4-Hydroxybenzoate <=> Phenol + CO2 (R01238, EC 4.1.1.61). Catalysed by vanillate/4-hydroxybenzoate decarboxylase subunit C: edcC (G163CM_45880); flavin prenyltransferase: ubiX_1 (G163CM_03430), ubiX_2 (G163CM_44480), ecdB (G163CM_45870); vanillate/4-hydroxybenzoate decarboxylase subunit D: vdcD (G163CM_45890).
  Crotonoyl-CoA => (S)-3-Hydroxybutanoyl-CoA. (S)-3-Hydroxybutanoyl-CoA <=> Crotonoyl-CoA + H2O (R03026, EC 4.2.1.17). Catalysed by enoyl-CoA hydratase: paaF (G163CM_13760).
  Benzamide => Benzoate. Benzamide + H2O <=> Benzoate + Ammonia (R05590, EC 3.5.1.4). Catalysed by amidase: amiD_1 (G163CM_02860).
  Gallate => 1,2,3-Trihydroxybenzene. Gallate <=> 1,2,3-Trihydroxybenzene + CO2 (R03247, EC 4.1.1.59). Catalysed by gallate decarboxylase subunit C: lpdC_1 (G163CM_20760), lpdC_2 (G163CM_44490).
